893654 targets
Arabidopsis lyrata, PlantRegMap

Method: promoter motif matches that lie in conserved elements or pass the FunTFBS conservation filter

Targets with a functional binding site (FunTFBS) (519):
931517, 926378, 489124, 489125, 485214, 487167, 934425, 476579, 925035, 944166, 471519, 483500, 471557, 928609, 480099, 486482, 470222, 491901, 476937, 927204, 476127, 470724, 479910, 488222, 910344,
471053, 356279, 491316, 941046, 946940, 487987, 940712, 328336, 470606, 942999, 483540, 333689, 326806, 485653, 472923, 927992, 482159, 492844, 919449, 944384, 319526, 926401, 897115, 491398, 490251,
481938, 483321, 924379, 933809, 490275, 489983, 943447, 912146, 927869, 493247, 344826, 489072, 472228, 935257, 477525, 493989, 919353, 471933, 486184, 940104, 941363, 947488, 895964, 470318, 913379,
489795, 945486, 481108, 488771, 929476, 318143, 318756, 940520, 901934, 940863, 929544, 476896, 924027, 941200, 929022, 481031, 889064, 927390, 932607, 355153, 933001, 888758, 920743, 493503, 890856,
478785, 482911, 315523, 908800, 333262, 942419, 476164, 887774, 473458, 495985, 921402, 342182, 488590, 929696, 496920, 950113, 949703, 920858, 932616, 484442, 916806, 489655, 481157, 478510, 912587,
925684, 479514, 494776, 323459, 915787, 488059, 927036, 893435, 930275, 936820, 480662, 335100, 483330, 925161, 918777, 472150, 495004, 910527, 915639, 888153, 949899, 946639, 497061, 894728, 471661,
497051, 929612, 496351, 900876, 943625, 482439, 481213, 484095, 489516, 940724, 477575, 477878, 482195, 358337, 897877, 481375, 476516, 895126, 474572, 477686, 893297, 329490, 317684, 487163, 889111,
478365, 477272, 948530, 950832, 496649, 939857, 478379, 490555, 326204, 336963, 931626, 894470, 480015, 327694, 887862, 478448, 479487, 479582, 928450, 333222, 485695, 492877, 488060, 925053, 341506,
481021, 489060, 350217, 496828, 479055, 912356, 941873, 921723, 910935, 355656, 485711, 892908, 934878, 936169, 492898, 487601, 942548, 932970, 478272, 473518, 946375, 479638, 496956, 311315, 944600,
924051, 943462, 472387, 951176, 952294, 495355, 951923, 481399, 925484, 931292, 482091, 473883, 930364, 494466, 931869, 476404, 898142, 928781, 915751, 934422, 937453, 490862, 322057, 475801, 924762,
496970, 477223, 942202, 478325, 920436, 919181, 926547, 940081, 887772, 917433, 925685, 481091, 924018, 495156, 903668, 328572, 479521, 489336, 487868, 923270, 934616, 477694, 482899, 944134, 488075,
903774, 485133, 354185, 477277, 922132, 949855, 902762, 936005, 919419, 350029, 888090, 950660, 942771, 935148, 490356, 494615, 479342, 939856, 475283, 493283, 892017, 490216, 480276, 947066, 893151,
946970, 926428, 928947, 353057, 900496, 314297, 331156, 936279, 488714, 891001, 325141, 921495, 896903, 473983, 491095, 488173, 487196, 930355, 945743, 480961, 949890, 477623, 484022, 924359, 483814,
888054, 476843, 929041, 348000, 921505, 345604, 925686, 951605, 491451, 312099, 486545, 932850, 349241, 471072, 949896, 481277, 479047, 333070, 904746, 930033, 480758, 496082, 933069, 481908, 932374,
483789, 477137, 352898, 945600, 485526, 478568, 328224, 922918, 486736, 493200, 328615, 490525, 488286, 481616, 494796, 912037, 485480, 919539, 913585, 948468, 945906, 918880, 941270, 474074, 484870,
947666, 311587, 947657, 470059, 332090, 485514, 947485, 951469, 919829, 474227, 496397, 490616, 485256, 915085, 916117, 940220, 486953, 925482, 943674, 496742, 890379, 496051, 489729, 319209, 936828,
924959, 342290, 944508, 497009, 317082, 484882, 493293, 907188, 940604, 345050, 929378, 486136, 471071, 888113, 479088, 931896, 476179, 491441, 473398, 471219, 917033, 927077, 930098, 490923, 483429,
933351, 338977, 947663, 946346, 483200, 925091, 944727, 496727, 481856, 484858, 477994, 475917, 313226, 341316, 893387, 474553, 471533, 931676, 486765, 496019, 937041, 320374, 940923, 340963, 490623,
483701, 950803, 910067, 341755, 488782, 489636, 909279, 935147, 475541, 938262, 487993, 939831, 475144, 952001, 479954, 486913, 910388, 494882, 907481, 930155, 319208, 904675, 488076, 312649, 948090,
949787, 889756, 485833, 496216, 941254, 480580, 353479, 477431, 484762, 471458, 481586, 488355, 491097, 931244, 475746, 931063, 912350, 490755, 491407, 479703, 326601, 484459, 919182, 910343, 327678,
491447, 496665, 940488, 927078, 480100, 936167, 487723, 924324, 479028, 944519, 937524, 487198, 950420, 488124, 491959, 887777, 496566, 489371, 487229

Targets with a motif in a conserved element (2088):
486407, 947434, 894880, 486870, 491708, 474484, 473042, 490719, 316423, 925831, 918814, 497382, 919431, 948169, 494707, 942690, 322901, 481181, 495901, 899887, 921902, 345092, 478688, 479152, 951951,
471868, 487908, 935085, 315784, 355985, 483344, 320599, 486042, 898732, 315039, 470558, 924834, 475959, 938123, 493864, 482048, 488835, 473597, 497144, 311988, 476015, 920616, 474597, 932530, 938526,
491187, 481043, 943542, 494429, 478841, 493225, 478135, 492150, 948551, 345344, 477721, 311479, 487193, 478776, 927083, 332761, 949426, 473184, 470058, 495474, 948855, 943671, 475269, 480991, 927697,
479178, 483235, 492696, 344787, 887492, 472365, 921459, 485242, 483262, 478900, 920617, 478777, 339091, 478506, 478716, 936802, 318835, 923604, 938052, 482510, 484554, 477757, 492627, 911048, 332832,
318183, 919120, 913547, 930500, 918722, 923125, 477086, 941515, 937824, 476134, 920897, 490820, 336505, 473914, 477631, 350453, 490404, 484398, 951082, 486656, 485907, 932821, 917950, 486262, 946418,
928307, 320208, 334443, 470152, 496832, 943918, 352535, 944766, 471266, 356803, 484332, 496003, 492338, 900057, 482009, 495807, 492774, 493553, 485074, 941877, 470282, 481065, 481432, 928322, 495787,
474494, 940065, 888283, 934330, 923423, 317378, 480107, 333566, 896027, 491198, 933864, 477212, 476541, 488169, 919693, 332111, 477517, 470771, 481074, 913877, 931290, 473945, 491137, 481099, 478363,
908458, 485594, 491396, 316144, 471880, 477055, 496800, 471733, 933646, 937842, 491711, 952368, 946315, 893654, 491290, 487210, 940156, 489749, 488757, 940567, 935562, 478147, 486835, 946473, 339589,
479706, 492147, 934932, 479648, 477513, 483599, 491774, 345928, 481279, 478911, 479571, 471399, 906729, 322202, 936236, 480518, 475599, 928221, 490081, 915958, 935615, 480508, 317250, 924606, 493599,
491614, 935081, 932690, 322459, 933639, 941503, 944578, 939073, 327489, 323073, 491408, 475487, 496813, 483527, 945309, 473890, 490532, 494440, 472210, 352546, 471134, 483956, 483376, 491304, 479146,
931000, 948270, 911886, 494214, 480313, 942295, 491189, 931491, 473363, 493967, 488743, 322483, 891703, 495977, 903657, 495022, 474093, 327981, 487175, 917392, 322556, 494979, 920798, 495039, 470787,
921584, 946520, 916127, 475533, 479127, 940242, 925532, 933705, 313512, 477600, 478823, 477858, 496889, 471608, 485216, 356451, 312861, 493416, 318525, 927786, 928702, 489473, 314194, 490095, 491004,
490864, 495313, 493617, 895570, 476678, 943626, 492615, 950163, 482241, 908956, 495673, 949425, 494278, 332324, 475543, 493562, 919129, 470321, 315511, 493108, 491000, 492397, 487437, 951385, 474417,
887931, 330648, 470908, 479492, 497000, 936607, 920074, 908620, 476884, 489082, 472513, 491985, 481186, 487803, 924896, 474331, 919235, 917116, 944461, 941040, 314359, 355442, 489650, 920940, 487152,
481945, 489943, 358984, 889682, 312293, 312030, 941640, 944156, 324005, 345299, 476925, 487367, 938259, 484020, 907865, 900542, 929642, 358332, 939710, 472439, 943721, 926139, 485877, 922933, 949038,
471470, 930466, 919754, 474246, 923383, 946828, 479998, 325637, 489076, 349471, 472732, 488811, 931008, 323063, 950419, 328285, 477417, 482523, 486402, 473969, 485419, 487926, 893001, 321151, 329901,
323672, 929280, 323835, 320998, 472022, 924045, 476691, 941021, 949308, 894309, 489261, 483142, 938312, 475952, 928272, 924095, 903098, 902517, 471734, 951394, 940747, 478015, 949043, 473229, 470192,
497332, 492408, 484617, 890839, 896477, 475716, 470358, 322589, 481013, 942134, 477724, 317589, 487913, 924037, 890493, 932956, 495564, 930945, 481932, 946673, 940791, 946606, 322471, 473703, 354000,
478831, 476243, 312521, 481346, 485229, 493934, 486210, 471085, 477089, 915575, 951504, 490360, 489953, 929351, 490499, 483801, 946347, 482574, 938724, 485659, 940097, 354188, 951337, 928123, 320010,
936569, 907883, 936805, 339639, 951151, 496541, 951294, 932813, 496030, 476053, 475362, 486219, 496680, 477100, 494274, 471435, 495444, 888763, 928831, 486837, 313033, 494013, 480796, 332796, 333544,
894384, 930782, 923933, 901845, 479442, 342316, 492014, 925310, 314552, 495542, 493040, 919287, 944324, 481115, 478263, 477560, 317076, 497012, 355455, 932254, 894704, 943075, 335156, 474041, 333105,
935945, 925488, 482564, 486455, 939079, 901267, 481009, 476225, 479647, 910941, 489614, 935641, 472917, 946464, 475149, 934119, 472326, 342776, 488454, 481073, 938260, 476358, 893981, 496949, 323720,
475053, 321718, 472338, 326902, 330672, 899419, 906699, 358775, 926904, 487982, 489173, 912019, 486038, 938803, 929843, 346362, 482721, 486243, 476700, 471658, 943471, 479603, 315557, 478478, 943196,
932853, 488740, 357563, 314555, 476190, 949767, 497317, 488114, 471773, 472771, 943598, 933215, 925250, 485965, 495295, 312395, 927762, 943421, 933741, 916522, 471925, 889287, 930344, 479295, 342636,
491754, 487553, 351269, 942358, 900871, 934167, 950385, 933722, 891186, 485129, 938177, 485172, 490253, 906756, 495459, 941427, 345960, 471403, 472603, 492192, 929306, 315069, 889656, 477027, 342651,
940645, 930774, 494385, 487235, 920109, 476532, 946314, 908919, 492953, 477561, 481671, 345641, 472970, 312456, 918231, 488373, 488133, 930902, 495747, 912263, 925495, 483441, 893036, 946319, 479572,
898513, 484728, 941477, 487900, 946989, 485157, 934805, 926397, 477837, 495797, 471924, 893569, 474915, 328678, 925185, 490856, 482732, 495700, 916961, 929919, 915119, 336004, 923953, 311805, 493936,
492423, 473685, 470092, 488958, 477157, 910654, 927898, 481880, 931432, 934855, 493780, 477718, 951554, 926035, 473255, 490899, 492054, 481780, 494857, 472493, 483497, 946348, 484331, 497253, 328921,
483134, 475683, 937784, 475740, 928265, 493171, 483119, 924077, 923495, 949632, 492590, 951043, 915254, 940781, 929977, 941384, 473993, 486623, 948263, 475958, 491890, 941591, 480610, 350126, 888976,
934793, 477982, 932055, 345623, 492137, 483290, 893008, 494313, 892570, 482070, 944577, 342635, 487627, 945018, 926577, 330891, 490578, 945115, 946435, 488850, 494293, 492376, 321055, 475340, 347425,
930999, 478161, 951204, 928215, 484521, 914671, 473243, 891239, 483175, 922978, 480858, 482620, 470378, 480399, 485386, 324871, 951209, 489727, 944416, 487891, 927161, 952633, 492366, 495179, 902501,
927099, 487772, 887699, 477028, 905056, 952596, 480484, 356151, 941859, 486363, 934233, 484672, 475439, 944661, 950690, 949342, 354611, 915255, 490240, 490550, 486956, 496957, 486432, 491633, 494508,
482718, 934442, 483205, 925171, 492486, 943455, 945405, 938493, 888608, 478085, 478407, 493775, 478795, 481576, 478970, 331566, 939595, 474095, 931226, 488920, 476305, 937358, 925475, 475252, 353119,
939913, 910280, 488029, 925461, 493112, 938261, 480466, 491840, 487165, 322753, 947030, 484185, 493865, 471660, 490329, 918775, 934964, 487674, 910917, 482506, 920346, 932610, 476637, 888927, 485312,
491899, 486805, 950270, 488994, 486186, 482652, 476500, 488294, 946000, 949772, 938194, 488102, 482283, 900990, 351825, 951496, 472122, 496170, 902806, 938543, 935472, 940546, 923518, 486781, 490498,
491063, 910812, 472587, 936652, 329091, 493122, 925187, 951491, 921760, 334100, 477590, 932394, 319286, 488679, 944406, 479917, 946470, 481907, 489952, 942753, 922030, 333231, 487989, 486119, 938801,
492200, 495954, 897059, 944716, 482813, 478080, 901971, 489005, 921048, 321463, 946720, 932684, 921676, 483577, 486573, 908220, 493458, 946256, 923879, 488807, 932155, 319379, 933344, 479491, 926966,
493003, 492961, 496218, 327250, 483465, 493837, 951357, 486488, 492916, 948884, 329707, 478051, 481796, 471744, 951518, 333194, 478522, 491965, 932628, 479249, 491179, 475906, 488300, 471075, 932655,
913716, 475977, 343491, 897856, 483770, 903441, 937778, 481962, 471871, 912489, 473497, 946680, 333866, 328325, 493304, 496617, 928539, 492707, 485676, 482131, 901222, 328915, 479225, 478912, 494335,
489094, 487474, 928231, 951243, 481917, 473992, 947029, 474559, 479691, 477094, 924667, 473436, 476993, 898845, 943759, 478883, 354556, 331043, 471849, 901622, 926353, 891319, 484821, 490280, 486651,
935453, 925353, 897440, 475057, 482962, 483189, 475566, 942140, 926277, 476423, 923455, 935944, 481287, 477862, 479089, 493172, 476093, 950647, 950561, 342085, 935500, 479423, 941940, 483326, 946274,
492440, 926279, 319360, 476652, 328475, 937966, 491323, 487963, 938917, 920073, 493194, 496027, 949333, 490443, 921780, 491005, 314800, 927538, 494053, 472806, 491351, 495650, 487155, 488087, 931886,
476613, 922597, 480774, 913525, 477968, 485240, 938956, 951069, 487613, 474175, 481382, 472900, 934307, 480628, 475099, 944667, 899665, 488495, 482608, 475757, 471474, 481999, 921768, 473563, 487008,
921949, 941887, 336171, 471177, 478367, 495887, 325871, 325325, 314408, 474898, 487432, 482857, 917292, 472300, 933067, 900113, 910393, 487056, 483498, 934072, 359365, 483787, 495677, 491499, 489923,
495134, 930737, 497065, 487435, 483953, 476540, 493742, 481208, 477944, 486512, 906790, 481911, 489859, 497036, 949389, 493009, 935665, 951000, 921153, 475736, 491986, 474028, 905518, 472555, 942027,
894396, 481592, 891256, 315818, 329010, 919763, 935374, 918833, 479252, 950977, 470661, 494258, 476123, 925548, 942445, 312475, 951569, 492418, 944668, 471888, 492998, 327211, 933335, 492770, 897637,
482115, 939860, 940796, 481690, 926293, 477518, 484294, 891152, 490973, 495276, 327857, 312759, 944876, 351658, 483883, 486190, 353481, 903252, 488129, 939042, 482570, 488793, 487134, 945215, 478649,
495319, 903004, 944233, 321672, 927007, 930118, 484196, 931357, 481786, 483511, 484455, 936523, 496930, 475666, 905365, 483690, 938612, 473379, 491324, 348499, 483087, 941552, 489756, 920075, 475559,
325972, 943881, 471168, 486209, 940649, 496754, 944750, 950518, 941391, 491498, 478055, 938834, 482252, 942456, 496214, 942475, 914489, 486978, 327725, 320248, 890791, 356455, 474470, 320561, 944190,
932246, 936142, 904167, 492638, 946663, 481019, 497310, 477185, 474384, 487498, 940289, 474950, 933547, 470379, 480090, 488801, 890694, 949324, 486239, 941068, 476954, 483623, 476923, 491178, 952538,
476427, 489643, 946058, 473529, 319343, 328395, 493662, 934245, 930021, 934625, 331733, 485819, 927082, 481955, 487491, 913593, 893320, 351139, 481220, 901082, 477698, 472413, 328381, 926062, 492911,
915302, 477715, 921187, 483748, 482239, 352566, 928390, 951815, 474479, 493698, 929328, 496120, 473508, 921381, 473817, 477509, 897389, 489973, 486980, 951898, 485350, 471375, 907129, 940170, 320852,
950094, 482457, 936621, 945865, 482322, 484357, 493211, 492268, 939587, 492821, 481685, 488074, 471074, 316462, 475967, 486458, 941374, 937928, 489590, 477645, 480863, 482722, 474453, 323421, 926556,
481905, 941582, 476922, 475009, 927303, 492346, 339394, 907629, 889417, 898048, 483163, 888409, 909198, 935468, 493004, 476933, 939245, 495815, 492289, 487101, 914016, 477915, 496780, 478301, 908896,
314088, 929009, 483104, 896416, 472324, 947654, 472955, 938226, 483746, 496923, 490262, 318360, 476793, 490003, 484139, 495230, 496783, 892834, 490489, 951841, 323639, 927709, 475105, 472155, 485455,
481702, 493093, 908555, 906113, 482866, 936240, 935419, 493373, 925711, 931256, 943218, 945736, 485618, 914801, 930119, 332767, 491720, 951606, 471393, 332081, 932344, 892269, 478714, 491730, 480640,
927338, 495839, 917562, 493429, 888523, 336411, 894468, 938381, 484101, 483090, 488026, 487148, 908653, 941614, 494201, 488338, 930130, 488048, 488704, 906360, 470252, 491108, 475312, 478178, 491956,
471021, 486540, 896655, 495044, 944429, 329467, 937483, 940713, 474229, 470051, 490140, 935169, 476056, 488149, 887362, 936483, 492992, 488535, 471437, 933374, 485945, 943961, 345321, 943423, 927692,
911846, 901726, 915450, 941089, 914000, 920122, 900288, 935176, 335524, 482667, 473885, 475442, 900998, 328405, 951190, 485937, 321777, 478317, 897443, 482644, 476140, 944626, 943232, 482593, 483550,
490995, 492166, 474556, 490626, 478149, 945228, 333078, 485969, 496643, 895580, 929169, 330263, 338893, 331394, 472993, 472646, 478922, 495145, 474234, 931560, 487149, 472704, 910452, 343993, 489841,
921082, 895403, 900541, 313253, 933578, 481566, 482920, 475103, 479155, 914471, 485244, 470732, 479428, 354063, 336031, 927402, 486298, 952419, 313994, 490546, 324617, 481804, 493131, 493022, 339683,
483491, 477051, 496696, 479245, 932026, 350224, 489351, 325054, 889865, 496538, 470475, 938802, 492382, 477955, 936468, 476647, 932396, 494671, 934665, 482182, 321394, 328949, 483921, 492386, 938494,
325494, 911578, 475997, 316620, 945268, 471887, 477537, 496564, 910369, 917589, 940935, 480378, 497011, 921163, 339925, 343571, 493435, 492612, 324165, 487492, 945245, 470142, 951288, 474388, 930907,
492272, 484335, 926602, 492157, 480439, 489494, 493420, 471024, 479227, 496873, 484365, 483651, 489788, 496904, 470907, 495743, 328786, 942303, 949658, 942945, 331952, 317260, 488125, 488358, 319935,
472337, 488299, 940775, 488473, 494696, 926846, 933324, 316857, 926914, 489409, 496440, 330455, 927555, 474076, 483788, 912607, 334090, 312568, 475100, 472504, 488371, 485806, 890460, 479848, 900543,
901732, 317994, 345920, 945524, 470110, 935522, 482173, 474982, 492066, 481343, 943163, 337930, 331395, 477109, 918929, 472753, 927508, 471917, 316308, 893775, 483109, 329762, 485891, 887794, 950440,
491508, 325150, 313015, 480540, 483312, 935133, 478168, 945085, 475141, 491487, 950465, 485918, 487859, 328874, 923384, 946981, 935637, 324444, 951415, 341028, 470180, 474085, 487754, 930271, 474232,
900606, 492480, 941862, 472755, 479043, 481111, 951297, 475098, 483019, 925061, 942039, 941861, 483602, 492372, 353897, 334268, 484097, 492575, 494472, 344325, 323060, 897239, 332471, 348420, 949233,
904722, 492703, 475097, 911457, 495449, 494150, 471381, 926653, 484160, 934530, 888260, 479930, 488088, 491846, 492976, 475199, 904317, 478103, 332502, 492460, 937337, 335585, 496765, 484581, 887336,
486213, 490079, 915044, 493614, 941079, 478788, 482665, 476615, 493120, 483168, 484979, 950376, 495957, 470452, 945247, 477907, 476191, 311762, 889105, 945347, 358221, 481830, 472884, 471334, 349233,
941854, 480010, 477445, 926235, 324222, 483403, 922904, 925496, 893682, 478170, 487252, 482568, 477641, 925075, 923808, 496946, 492103, 491227, 330519, 941866, 942208, 923516, 483030, 316696, 949079,
489475, 483852, 349536, 476285, 897878, 344726, 471558, 493134, 478612, 489126, 934795, 906479, 346338, 914546, 927399, 921680, 324130, 933917, 925508, 494868, 473118, 941423, 899574, 478621, 947400,
345557, 477648, 943798, 484610, 903655, 476373, 348614, 490685, 890409, 943992, 480240, 473139, 913002, 919034, 322199, 947625, 482052, 945936, 470930, 348734, 359112, 495581, 490447, 485528, 897537,
492565, 476108, 492969, 492333, 333551, 315394, 478859, 950058, 471213, 487099, 479886, 493181, 313369, 489123, 490232, 924987, 484438, 470711, 946143, 948687, 897986, 899070, 491124, 319380, 898924,
357447, 484602, 491050, 483418, 481319, 924128, 477742, 494122, 478613, 483780, 471698, 914177, 493030, 493032, 493757, 331346, 314503, 474488, 490770, 483297, 473746, 944003, 495622, 337131, 483675,
496307, 941869, 926242, 940290, 476803, 915889, 943509, 482672, 478784, 494238, 476452, 915315, 473585, 495656, 944199, 926241, 914721, 946002, 476542, 495420, 937701, 942357, 489159, 496200, 327819,
472424, 484014, 487981, 939998, 487276, 911973, 951503, 899338, 902003, 494823, 480129, 486205, 486257, 476030, 493268, 337391, 893998, 935075, 925780, 888149, 947423, 945926, 933004, 342616, 478125,
496399, 946431, 333073, 486409, 481491, 478175, 475605, 328081, 338690, 937906, 493177, 478202, 921476, 476521, 312180, 474325, 904276, 944138, 470308, 948159, 944707, 477252, 320107, 495292, 494402,
329848, 490794, 479224, 935110, 901700, 483261, 471348, 484037, 486188, 917601, 943368, 941688, 496333, 480442, 357025, 488825, 944078, 481207, 339164, 475288, 486299, 483251, 493575, 493790, 946038,
480823, 312033, 924047, 476799, 932172, 490456, 921244, 473256, 915292, 482158, 491790, 943189, 480795, 908384, 473040, 491509, 344798, 942474, 488781, 494701, 478079, 348782, 321881, 935720, 925710,
496708, 483698, 922444, 892040, 487980, 476649, 333077, 489562, 919156, 316221, 493831, 925538, 948739, 951058, 471894, 476588, 496810, 923431, 923482, 485654, 901452, 926763, 344577, 494273, 488929,
497005, 486206, 936082, 494260, 934520, 894620, 340760, 913292, 471438, 941170, 935301, 474651, 941840, 495765, 471392, 478355, 908261, 480993, 917411, 929433, 947912, 932682, 945791, 475964, 480295,
495551, 933693, 919813, 476122, 921289, 473951, 947820, 497363, 318651, 922500, 936543, 935773, 479869, 933714, 352314, 484330, 941283, 328503, 472261, 951089, 944771, 494424, 939360, 949602, 933698,
944964, 496791, 929555, 943230, 486408, 944616, 476042, 923527, 496114, 483835, 478021, 485501, 470959
